Methane metabolism in Schlesneria paludicola DSM 18645
Subsystem of AGORA2 Schlesneria paludicola DSM 18645, a genome-scale metabolic model of Schlesneria paludicola DSM 18645, version 2.01. It holds 5 reactions and 7 genes.

- Formylmethanofuran + 5,6,7,8-tetrahydromethanopterin + H+ <-> N(5)-formyl-5,6,7,8-tetrahydromethanopterin + Methanofuran in the cytosol. 5-formyltransferase (EC 2.3.1.101), encoded by g.24393.CDS.3358 or g.24393.CDS.2572.
- H2O + 5,10-Methenyl-5,6,7,8-tetrahydromethanopterin <-> N(5)-formyl-5,6,7,8-tetrahydromethanopterin + H+ in the cytosol. 5,10-Methenyltetrahydromethanopterin 10-hydrolase (decyclizing) (EC 3.5.4.27), encoded by g.24393.CDS.320.
- Formylmethanofuran + H2O + NAD+ <-> CO2 + Methanofuran + NADH in the cytosol. Formylmethanofuran:(NAD) oxidoreductase (EC 1.2.99.5), encoded by g.24393.CDS.3951 and unknown gene and g.24393.CDS.1990 and unknown gene.
- D-arabino-6-Phospho-hex-3-ulose <-> D-Fructose 6-phosphate in the cytosol. 6-phospho-3-hexuloisomerase (EC 5.3.1.27), encoded by g.24393.CDS.8509.
- Coenzyme F420 + H+ + 5,10-Methylenetetrahydromethanopterin <-> Reduced coenzyme F420 + 5,10-Methenyl-5,6,7,8-tetrahydromethanopterin in the cytosol. 5,10-Methylenetetrahydromethanopterin:coenzyme-F420 oxidoreductase (EC 1.5.98.1), encoded by g.24393.CDS.4481 or g.24393.CDS.4481.

Genes: g.24393.CDS.3358, g.24393.CDS.2572, g.24393.CDS.8509, g.24393.CDS.3951, g.24393.CDS.1990, g.24393.CDS.4481, g.24393.CDS.320